Iron-sulfur cluster biosynthesis in Atlantibacter hermannii NBRC 105704

Class: Cofactor biosynthesis. Proteins placed by automatic annotation (unreviewed entries).

Member: cysteine desulfurase (EC 2.8.1.7). Genes: iscS (EH105704_01_09180, H5UYC5)
  (sulfur carrier)-H + L-cysteine = (sulfur carrier)-SH + L-alanine [RHEA:43892]
Member: cysteine desulfurase (EC 2.8.1.7); selenocysteine lyase (EC 4.4.1.16). Genes: sufS (EH105704_01_00400, H5UYN1)
  (sulfur carrier)-H + L-cysteine = (sulfur carrier)-SH + L-alanine [RHEA:43892]
  L-selenocysteine + AH2 = hydrogenselenide + L-alanine + A + H(+) [RHEA:11632]
Other members. Genes: sufE (EH105704_01_00390, H5UYN0)
